L-homocysteine biosynthesis in Pedobacter westerhofensis

Class: Amino-acid biosynthesis. Proteins placed by automatic annotation (unreviewed entries).

Sub-pathway: L-homocysteine from S-adenosyl-L-homocysteine
Step 1 of 1: adenosylhomocysteinase (EC 3.13.2.1). Genes: ahcY (SAMN06265348_10340, A0A521BWH5)
  S-adenosyl-L-homocysteine + H2O = L-homocysteine + adenosine [RHEA:21708]
